Biosynthesis of type II polyketide products in Modestobacter marinus
Subsystem of Path2Models BMID000000142267, a genome-scale metabolic model of Modestobacter marinus. It holds 2 reactions and 3 genes.
The model assigns no subsystems; reactions are grouped by the KEGG pathway of their KEGG reaction, so a group may be only a fragment of its pathway. Arrows are two-way because the pipeline did not curate directions.

1. FMNH2:NAD+ oxidoreductase (MNXR55427_i), EC 1.5.1.-, 1.5.1.29, 1.5.1.39, 1.5.1.41, 1.5.1.42
   2 H(+) + NADH(2-) + flavin mononucleotide <=> FMNH2 + NAD(+)  (intracellular)
   Genes: MODMU_2121 or MODMU_2147
   KEGG R05705

2. R09305 (MNXR36597_i), EC 4.-.-.-
   H2O + Octaketide bicyclic intermediate <=> 7,9,12-Octaketide intermediate 3  (intracellular)
   Genes: MODMU_3250
   KEGG R09305